A KEGG organism pathway
Organism: Candidatus Fukatsuia symbiotica (Prokaryotes > Bacteria > Enterobacteria > Fukatsuia)
Projected from a reference pathway through KEGG orthologs, so not all of it need apply to this organism.

Reaction sequence 1
Step 1: Chorismate <=> 4-Hydroxybenzoate. 4-Hydroxybenzoate + Pyruvate <=> Chorismate (R01302, EC 4.1.3.40). Catalysed by chorismate lyase: CCS41_04910.
Step 2: 4-Hydroxybenzoate + all-trans-Polyprenyl diphosphate => 4-Hydroxy-3-polyprenylbenzoate. all-trans-Polyprenyl diphosphate + 4-Hydroxybenzoate <=> 4-Hydroxy-3-polyprenylbenzoate + Diphosphate (R05000, EC 2.5.1.39). Catalysed by 4-hydroxybenzoate polyprenyltransferase: CCS41_04915.
Step 3: 4-Hydroxy-3-polyprenylbenzoate => 2-Polyprenylphenol. 2-Polyprenylphenol + CO2 <=> 4-Hydroxy-3-polyprenylbenzoate (R04985, EC 4.1.1.98). Catalysed by 4-hydroxy-3-polyprenylbenzoate decarboxylase: CCS41_04535; flavin prenyltransferase: CCS41_04060.
Step 4: 2-Polyprenylphenol => 2-Polyprenyl-6-hydroxyphenol. 2-Polyprenylphenol + NADPH + H+ + Oxygen <=> 2-Polyprenyl-6-hydroxyphenol + NADP+ + H2O (R08768, EC 1.14.13.240). Catalysed by 2-polyprenylphenol 6-hydroxylase: CCS41_02430.
Step 5: 2-Polyprenyl-6-hydroxyphenol => 2-Polyprenyl-6-methoxyphenol. 2-Polyprenyl-6-hydroxyphenol + S-Adenosyl-L-methionine <=> 2-Polyprenyl-6-methoxyphenol + S-Adenosyl-L-homocysteine (R08769, EC 2.1.1.222). Catalysed by 2-polyprenyl-6-hydroxyphenyl methylase / 3-demethylubiquinone-9 3-methyltransferase: CCS41_04885.
Step 6: 2-Polyprenyl-6-methoxyphenol => 2-Methoxy-6-all-trans-polyprenyl-1,4-benzoquinol. 2-Polyprenyl-6-methoxyphenol + Oxygen <=> 2-Methoxy-6-all-trans-polyprenyl-1,4-benzoquinol + H2O (R12658, EC 1.14.13.-). Catalysed by 2-octaprenyl-6-methoxyphenol hydroxylase: CCS41_02435.
Step 7: 2-Methoxy-6-all-trans-polyprenyl-1,4-benzoquinol => 5-Methoxy-2-methyl-3-(all-trans-polyprenyl)benzene-1,4-diol. S-Adenosyl-L-methionine + 2-Methoxy-6-all-trans-polyprenyl-1,4-benzoquinol <=> S-Adenosyl-L-homocysteine + 5-Methoxy-2-methyl-3-(all-trans-polyprenyl)benzene-1,4-diol (R09737, EC 2.1.1.201). Catalysed by demethylmenaquinone methyltransferase / 2-methoxy-6-polyprenyl-1,4-benzoquinol methylase: CCS41_09100.
Step 8: 5-Methoxy-2-methyl-3-(all-trans-polyprenyl)benzene-1,4-diol => 3-Demethylubiquinol. 5-Methoxy-2-methyl-3-(all-trans-polyprenyl)benzene-1,4-diol + Reduced acceptor + Oxygen <=> 3-Demethylubiquinol + Acceptor + H2O (R12067, EC 1.14.99.60). Catalysed by 3-demethoxyubiquinol 3-hydroxylase: ubiF (CCS41_13240).
Step 9: 3-Demethylubiquinol => Ubiquinol. S-Adenosyl-L-methionine + 3-Demethylubiquinol <=> S-Adenosyl-L-homocysteine + Ubiquinol (R12657, EC 2.1.1.64). Catalysed by 2-polyprenyl-6-hydroxyphenyl methylase / 3-demethylubiquinone-9 3-methyltransferase: CCS41_04885.

Further reactions
- Demethylmenaquinol => Menaquinol. Demethylmenaquinol + S-Adenosyl-L-methionine <=> Menaquinol + S-Adenosyl-L-homocysteine (R09736, EC 2.1.1.163). Catalysed by demethylmenaquinone methyltransferase / 2-methoxy-6-polyprenyl-1,4-benzoquinol methylase: CCS41_09100.
- Links 2-Polyprenyl-3-methyl-6-methoxy-1,4-benzoquinone and 2-Polyprenyl-3-methyl-5-hydroxy-6-methoxy-1,4-benzoquinone. 2-Polyprenyl-3-methyl-6-methoxy-1,4-benzoquinone + Reduced acceptor + Oxygen <=> 2-Polyprenyl-3-methyl-5-hydroxy-6-methoxy-1,4-benzoquinone + Acceptor + H2O (R08775, EC 1.14.13.-). Catalysed by 3-demethoxyubiquinol 3-hydroxylase: ubiF.
- 2-Polyprenyl-6-methoxyphenol + Oxygen <=> 2-Polyprenyl-6-methoxy-1,4-benzoquinone + H2O (R08773, EC 1.14.13.-). Catalysed by 2-octaprenyl-6-methoxyphenol hydroxylase: CCS41_02435.
- 2-Polyprenyl-6-methoxy-1,4-benzoquinone + S-Adenosyl-L-methionine <=> 2-Polyprenyl-3-methyl-6-methoxy-1,4-benzoquinone + S-Adenosyl-L-homocysteine (R08774). Catalysed by demethylmenaquinone methyltransferase / 2-methoxy-6-polyprenyl-1,4-benzoquinol methylase: CCS41_09100.

The pathway described above: Ubiquinone and other terpenoid-quinone biosynthesis - Candidatus Fukatsuia symbiotica
KEGG pathway fsm00130
Class: Metabolism > Metabolism of cofactors and vitamins

Modules complete in this genome
- Ubiquinone biosynthesis, prokaryotes, chorismate (+ polyprenyl-PP) => ubiquinol (M00117)
